Transport, Inner Membrane in Methylocystis rosea SV97
Subsystem of EMBL GEMs Methylocystis rosea SV97, a genome-scale metabolic model of Methylocystis rosea SV97. It holds 109 reactions and 28 genes.
The model file names no subsystems; reactions are grouped by the subsystem or pathway that their identifiers have in BiGG, VMH, KEGG or MetaCyc, so a group may be only a fragment of its pathway.

reaction | equation | compartment | EC | gene rule | PMID
2-Acyl-sn-glycero-3-phosphatidate (n-C12:0) transporter via facilitated diffusion (periplasm) | 2-dodecanoyl-sn-glycerol 3-phosphate [periplasm] -> 2-dodecanoyl-sn-glycerol 3-phosphate [cytosol] | several | - | - | -
2-Acyl-sn-glycero-3-phosphatidate (n-C14:0) transporter via facilitated diffusion (periplasm) | 2-tetradecanoyl-sn-glycerol 3-phosphate [periplasm] -> 2-tetradecanoyl-sn-glycerol 3-phosphate [cytosol] | several | - | - | -
2-Acyl-sn-glycero-3-phosphatidate (n-C14:1) transporter via facilitated diffusion (periplasm) | 2-tetradec-7-enoyl-sn-glycerol 3-phosphate [periplasm] -> 2-tetradec-7-enoyl-sn-glycerol 3-phosphate [cytosol] | several | - | - | -
2-Acyl-sn-glycero-3-phosphatidate (n-C16:0) transporter via facilitated diffusion (periplasm) | 2-hexadecanoyl-sn-glycerol 3-phosphate [periplasm] -> 2-hexadecanoyl-sn-glycerol 3-phosphate [cytosol] | several | - | - | -
2-Acyl-sn-glycero-3-phosphatidate (n-C16:1) transporter via facilitated diffusion (periplasm) | 2-hexadec-9-enoyl-sn-glycerol 3-phosphate [periplasm] -> 2-hexadec-9-enoyl-sn-glycerol 3-phosphate [cytosol] | several | - | - | -
2-Acyl-sn-glycero-3-phosphatidate (n-C18:0) transporter via facilitated diffusion (periplasm) | 2-octadecanoyl-sn-glycerol 3-phosphate [periplasm] -> 2-octadecanoyl-sn-glycerol 3-phosphate [cytosol] | several | - | - | -
2-Acyl-sn-glycero-3-phosphatidate (n-C18:1) transporter via facilitated diffusion (periplasm) | 2-octadec-11-enoyl-sn-glycerol 3-phosphate [periplasm] -> 2-octadec-11-enoyl-sn-glycerol 3-phosphate [cytosol] | several | - | - | -
2-Acyl-sn-glycero-3-phosphoethanolamine (n-C12:0) transporter via facilitated diffusion (periplasm) | 2-Acyl-sn-glycero-3-phosphoethanolamine (n-C12:0) [periplasm] -> 2-Acyl-sn-glycero-3-phosphoethanolamine (n-C12:0) [cytosol] | several | - | - | -
2-Acyl-sn-glycero-3-phosphoethanolamine (n-C14:0) transporter via facilitated diffusion (periplasm) | 2-Acyl-sn-glycero-3-phosphoethanolamine (n-C14:0) [periplasm] -> 2-Acyl-sn-glycero-3-phosphoethanolamine (n-C14:0) [cytosol] | several | - | - | -
2-Acyl-sn-glycero-3-phosphoethanolamine (n-C14:1) transporter via facilitated diffusion (periplasm) | 2-Acyl-sn-glycero-3-phosphoethanolamine (n-C14:1) [periplasm] -> 2-Acyl-sn-glycero-3-phosphoethanolamine (n-C14:1) [cytosol] | several | - | - | -
2-Acyl-sn-glycero-3-phosphoethanolamine (n-C16:0) transporter via facilitated diffusion (periplasm) | 2-Acyl-sn-glycero-3-phosphoethanolamine (n-C16:0) [periplasm] -> 2-Acyl-sn-glycero-3-phosphoethanolamine (n-C16:0) [cytosol] | several | - | - | -
2-Acyl-sn-glycero-3-phosphoethanolamine (n-C16:1) transporter via facilitated diffusion (periplasm) | 2-Acyl-sn-glycero-3-phosphoethanolamine (n-C16:1) [periplasm] -> 2-Acyl-sn-glycero-3-phosphoethanolamine (n-C16:1) [cytosol] | several | - | - | -
2-Acyl-sn-glycero-3-phosphoethanolamine (n-C18:0) transporter via facilitated diffusion (periplasm) | 2-Acyl-sn-glycero-3-phosphoethanolamine (n-C18:0) [periplasm] -> 2-Acyl-sn-glycero-3-phosphoethanolamine (n-C18:0) [cytosol] | several | - | - | -
2-Acyl-sn-glycero-3-phosphoethanolamine (n-C18:1) transporter via facilitated diffusion (periplasm) | 2-Acyl-sn-glycero-3-phosphoethanolamine (n-C18:1) [periplasm] -> 2-Acyl-sn-glycero-3-phosphoethanolamine (n-C18:1) [cytosol] | several | - | - | -
2-Acyl-sn-glycero-3-phosphoglycerol (n-C12:0) transporter via facilitated diffusion (periplasm) | 2-Acyl-sn-glycero-3-phosphoglycerol (n-C12:0) [periplasm] -> 2-Acyl-sn-glycero-3-phosphoglycerol (n-C12:0) [cytosol] | several | - | - | -
2-Acyl-sn-glycero-3-phosphoglycerol (n-C14:0) transporter via facilitated diffusion (periplasm) | 2-Acyl-sn-glycero-3-phosphoglycerol (n-C14:0) [periplasm] -> 2-Acyl-sn-glycero-3-phosphoglycerol (n-C14:0) [cytosol] | several | - | - | -
2-Acyl-sn-glycero-3-phosphoglycerol (n-C14:1) transporter via facilitated diffusion (periplasm) | 2-Acyl-sn-glycero-3-phosphoglycerol (n-C14:1) [periplasm] -> 2-Acyl-sn-glycero-3-phosphoglycerol (n-C14:1) [cytosol] | several | - | - | -
2-Acyl-sn-glycero-3-phosphoglycerol (n-C16:0) transporter via facilitated diffusion (periplasm) | 2-Acyl-sn-glycero-3-phosphoglycerol (n-C16:0) [periplasm] -> 2-Acyl-sn-glycero-3-phosphoglycerol (n-C16:0) [cytosol] | several | - | - | -
2-Acyl-sn-glycero-3-phosphoglycerol (n-C16:1) transporter via facilitated diffusion (periplasm) | 2-Acyl-sn-glycero-3-phosphoglycerol (n-C16:1) [periplasm] -> 2-Acyl-sn-glycero-3-phosphoglycerol (n-C16:1) [cytosol] | several | - | - | -
2-Acyl-sn-glycero-3-phosphoglycerol (n-C18:0) transporter via facilitated diffusion (periplasm) | 2-Acyl-sn-glycero-3-phosphoglycerol (n-C18:0) [periplasm] -> 2-Acyl-sn-glycero-3-phosphoglycerol (n-C18:0) [cytosol] | several | - | - | -
2-Acyl-sn-glycero-3-phosphoglycerol (n-C18:1) transporter via facilitated diffusion (periplasm) | 2-Acyl-sn-glycero-3-phosphoglycerol (n-C18:1) [periplasm] -> 2-Acyl-sn-glycero-3-phosphoglycerol (n-C18:1) [cytosol] | several | - | - | -
D Glycerate 2 phosphate phosphate antiporter periplasm | Phosphate [cytosol] + D-Glycerate 2-phosphate [periplasm] -> D-Glycerate 2-phosphate [cytosol] + Phosphate [periplasm] | several | - | - | -
3 Phospho D glycerate phosphate antiporter periplasm | Phosphate [cytosol] + 3-Phospho-D-glycerate [periplasm] -> 3-Phospho-D-glycerate [cytosol] + Phosphate [periplasm] | several | - | - | -
4 hydroxyphenylacetate transport in via proton symport periplasm | H+ [periplasm] + 4-Hydroxyphenylacetate [periplasm] -> H+ [cytosol] + 4-Hydroxyphenylacetate [cytosol] | several | - | WP_018405878.1 | -
4-hydroxy-L-threonine transport | H+ [periplasm] + 4-Hydroxy-L-threonine [periplasm] <-> 4-Hydroxy-L-threonine [cytosol] + H+ [cytosol] | several | - | - | -
Cisaconitate transport periplasm | Cis-Aconitate [periplasm] -> Cis-Aconitate [cytosol] | several | - | - | -
Acetate reversible transport via proton symport (periplasm) | Acetate [periplasm] + H+ [periplasm] <-> Acetate [cytosol] + H+ [cytosol] | several | - | WP_018407594.1 | -
2-oxoglutarate reversible transport via symport (periplasm) | 2-Oxoglutarate [periplasm] + H+ [periplasm] <-> 2-Oxoglutarate [cytosol] + H+ [cytosol] | several | - | WP_018407099.1 | -
D-alanyl-D-alanine (DalaDala) transport via ABC system (periplasm) | ATP [cytosol] + H2O [cytosol] + D-Alanyl-D-alanine [periplasm] -> ADP [cytosol] + D-Alanyl-D-alanine [cytosol] + H+ [cytosol] + Phosphate [cytosol] | several | - | - | -
Arsenite transporter via sodium antiport (periplasm) | Arsenite [cytosol] + Sodium [periplasm] -> Sodium [cytosol] + Arsenite [periplasm] | several | - | WP_018408687.1 | -
Aspartate transport via proton symport (2 H) (periplasm) | L-Aspartate [periplasm] + 2 H+ [periplasm] -> L-Aspartate [cytosol] + 2 H+ [cytosol] | several | - | WP_018407594.1 | -
Butyrate transport via proton symport, reversible (periplasm) | Butyrate (n-C4:0) [periplasm] + H+ [periplasm] <-> Butyrate (n-C4:0) [cytosol] + H+ [cytosol] | several | - | - | -
Benzoate transport in via proton symport (periplasm) | H+ [periplasm] + Benzoate [periplasm] -> H+ [cytosol] + Benzoate [cytosol] | several | - | WP_018407594.1 | -
Calcium transport via ABC system (periplasm) | ATP [cytosol] + H2O [cytosol] + Calcium [periplasm] -> ADP [cytosol] + Calcium [cytosol] + H+ [cytosol] + Phosphate [cytosol] | several | 3.6.3.8 | WP_018406225.1 or WP_018408039.1 | -
CITt kt | Citrate [periplasm] + H+ [periplasm] -> Citrate [cytosol] + H+ [cytosol] | several | - | WP_018407793.1 | -
CO2 transporter via diffusion (periplasm) | CO2 [periplasm] <-> CO2 [cytosol] | several | - | none (spontaneous) | -
L-carnitine outward transport (H+ antiport) | L-Carnitine [periplasm] + H+ [periplasm] <-> L-Carnitine [cytosol] + H+ [cytosol] | several | - | WP_018407793.1 | -
Chromate transport via ABC system (periplasm) | ATP [cytosol] + H2O [cytosol] + Chromate [periplasm] -> ADP [cytosol] + H+ [cytosol] + Phosphate [cytosol] + Chromate [cytosol] | several | - | WP_018409053.1 and WP_018409054.1 and WP_018409055.1 and WP_026223091.1 | -
Crotonobetaine transport via ABC system (periplasm) | ATP [cytosol] + H2O [cytosol] + Crotonobetaine [periplasm] -> ADP [cytosol] + Crotonobetaine [cytosol] + H+ [cytosol] + Phosphate [cytosol] | several | - | - | -
Cronobetaine outward transport (H+ antiport) | Crotonobetaine [periplasm] + H+ [periplasm] <-> Crotonobetaine [cytosol] + H+ [cytosol] | several | - | WP_018407793.1 | -
Deoxy D ribose transport via proton symport periplasm | H+ [periplasm] + Deoxyribose [periplasm] <-> H+ [cytosol] + Deoxyribose [cytosol] | several | - | - | -
1-deoxy-d-xyluose transport | H+ [periplasm] + 1-deoxy-D-xylulose [periplasm] -> 1-deoxy-D-xylulose [cytosol] + H+ [cytosol] | several | - | - | -
Ethanol reversible transport via diffusion (periplasm) | Ethanol [periplasm] <-> Ethanol [cytosol] | several | - | none (spontaneous) | -
Fatty-acid--CoA ligase (isovalerate transport via vectoral Co-A coupling) | ATP [cytosol] + Coenzyme A [cytosol] + H+ [periplasm] + 3-Methylbutanoic acid [periplasm] -> AMP [cytosol] + H+ [cytosol] + Diphosphate [cytosol] + Isovaleryl-CoA [cytosol] | several | - | - | -
Formaldehyde transport via diffusion (periplasm) | Formaldehyde [periplasm] <-> Formaldehyde [cytosol] | several | - | none (spontaneous) | -
Enterochelin transport (secretion) | Enterochelin [cytosol] + H+ [periplasm] -> H+ [cytosol] + Enterochelin [periplasm] | several | - | WP_018406882.1 | -
Formamide transport | Formamide [cytosol] <-> Formamide [periplasm] | several | - | - | -
Fumarate transport via proton symport (2 H) (periplasm) | Fumarate [periplasm] + 2 H+ [periplasm] -> Fumarate [cytosol] + 2 H+ [cytosol] | several | - | WP_018407594.1 | -
D-glucuronate transport via proton symport, reversible (periplasm) | D-Glucuronate [periplasm] + H+ [periplasm] <-> D-Glucuronate [cytosol] + H+ [cytosol] | several | - | - | -
Glycine betaine transport via proton symport (periplasm) | Glycine betaine [periplasm] + H+ [periplasm] -> Glycine betaine [cytosol] + H+ [cytosol] | several | - | WP_018407793.1 | -
Glycerol transport via channel (periplasm) | Glycerol [cytosol] <-> Glycerol [periplasm] | several | - | none (spontaneous) | -
Guanine transport via diffusion (periplasm) | Guanine [periplasm] <-> Guanine [cytosol] | several | - | - | -
H2O transport via diffusion (periplasm) | H2O [periplasm] <-> H2O [cytosol] | several | - | WP_018409026.1 (can also be spontaneous) | -
Hydrogen transport diffusion (periplasm) | H2 [periplasm] <-> H2 [cytosol] | several | - | none (spontaneous) | -
H+/K+ gastric/non-gastric P-ATPase and ABC ATPase (periplasm) | ATP [cytosol] + H2O [cytosol] + Potassium [periplasm] -> ADP [cytosol] + Potassium [cytosol] + Phosphate [cytosol] + H+ [periplasm] | several | 3.6.3.12 | WP_018406202.1 and WP_018406203.1 and WP_018406204.1 | -
ICITt kt | H+ [periplasm] + Isocitrate [periplasm] <-> H+ [cytosol] + Isocitrate [cytosol] | several | - | WP_018407793.1 | -
KDO(2)-lipid IV A transport via ABC system (periplasm) | ATP [cytosol] + H2O [cytosol] + KDO(2)-lipid IV(A) [cytosol] -> ADP [cytosol] + H+ [cytosol] + Phosphate [cytosol] + KDO(2)-lipid IV(A) [periplasm] | several | - | WP_018406036.1 or WP_018408674.1 | -
Malate transport via proton symport (2 H) (periplasm) | 2 H+ [periplasm] + L-Malate [periplasm] -> 2 H+ [cytosol] + L-Malate [cytosol] | several | - | WP_018407594.1 | -
Methanol reversible transport via diffusion (periplasm) | Methanol [periplasm] <-> Methanol [cytosol] | several | - | none (spontaneous) | -
Oxaloacetate transport via proton symport 2 H  periplasm | 2 H+ [periplasm] + Oxaloacetate [periplasm] -> 2 H+ [cytosol] + Oxaloacetate [cytosol] | several | - | WP_018407594.1 | -
Orotate transport via proton symport (2 H) (periplasm) | 2 H+ [periplasm] + Orotate [periplasm] -> 2 H+ [cytosol] + Orotate [cytosol] | several | - | WP_018407594.1 | -
Oxalate:Formate antiporter (periplasm) | Formate [cytosol] + Oxalate [periplasm] <-> Oxalate [cytosol] + Formate [periplasm] | several | - | - | -
Phosphatidate transport via ABC system (n-C12:0, periplasm) | ATP [cytosol] + H2O [cytosol] + 1,2-didodecanoyl-sn-glycerol 3-phosphate [cytosol] -> ADP [cytosol] + H+ [cytosol] + Phosphate [cytosol] + 1,2-didodecanoyl-sn-glycerol 3-phosphate [periplasm] | several | - | WP_018406036.1 or WP_018408674.1 | -
Phosphatidate transport via ABC system (n-C14:0, periplasm) | ATP [cytosol] + H2O [cytosol] + 1,2-ditetradecanoyl-sn-glycerol 3-phosphate [cytosol] -> ADP [cytosol] + H+ [cytosol] + Phosphate [cytosol] + 1,2-ditetradecanoyl-sn-glycerol 3-phosphate [periplasm] | several | - | WP_018406036.1 or WP_018408674.1 | -
Phosphatidate transport via ABC system (n-C14:1, periplasm) | ATP [cytosol] + H2O [cytosol] + 1,2-ditetradec-7-enoyl-sn-glycerol 3-phosphate [cytosol] -> ADP [cytosol] + H+ [cytosol] + Phosphate [cytosol] + 1,2-ditetradec-7-enoyl-sn-glycerol 3-phosphate [periplasm] | several | - | WP_018406036.1 or WP_018408674.1 | -
Phosphatidate transport via ABC system (n-C16:0, periplasm) | ATP [cytosol] + H2O [cytosol] + 1,2-dihexadecanoyl-sn-glycerol 3-phosphate [cytosol] -> ADP [cytosol] + H+ [cytosol] + Phosphate [cytosol] + 1,2-dihexadecanoyl-sn-glycerol 3-phosphate [periplasm] | several | - | WP_018406036.1 or WP_018408674.1 | -
Phosphatidate transport via ABC system (n-C16:1, periplasm) | ATP [cytosol] + H2O [cytosol] + 1,2-dihexadec-9-enoyl-sn-glycerol 3-phosphate [cytosol] -> ADP [cytosol] + H+ [cytosol] + Phosphate [cytosol] + 1,2-dihexadec-9-enoyl-sn-glycerol 3-phosphate [periplasm] | several | - | WP_018406036.1 or WP_018408674.1 | -
Phosphatidate transport via ABC system (n-C18:0, periplasm) | ATP [cytosol] + H2O [cytosol] + 1,2-dioctadecanoyl-sn-glycerol 3-phosphate [cytosol] -> ADP [cytosol] + H+ [cytosol] + Phosphate [cytosol] + 1,2-dioctadecanoyl-sn-glycerol 3-phosphate [periplasm] | several | - | WP_018406036.1 or WP_018408674.1 | -
Phosphatidate transport via ABC system (n-C18:1, periplasm) | ATP [cytosol] + H2O [cytosol] + 1,2-dioctadec-11-enoyl-sn-glycerol 3-phosphate [cytosol] -> ADP [cytosol] + H+ [cytosol] + Phosphate [cytosol] + 1,2-dioctadec-11-enoyl-sn-glycerol 3-phosphate [periplasm] | several | - | WP_018406036.1 or WP_018408674.1 | -
Phenylacetic acid transport via sodium symport MSF | Sodium [periplasm] + Phenylacetic acid [periplasm] <-> Sodium [cytosol] + Phenylacetic acid [cytosol] | several | - | - | -
Phosphatidylethanolamine transport via ABC system (n-C12:0, periplasm) | ATP [cytosol] + H2O [cytosol] + Phosphatidylethanolamine (didodecanoyl, n-C12:0) [cytosol] -> ADP [cytosol] + H+ [cytosol] + Phosphate [cytosol] + Phosphatidylethanolamine (didodecanoyl, n-C12:0) [periplasm] | several | - | WP_018406036.1 or WP_018408674.1 | -
Phosphatidylethanolamine transport via ABC system (n-C14:0, periplasm) | ATP [cytosol] + H2O [cytosol] + Phosphatidylethanolamine (ditetradecanoyl, n-C14:0) [cytosol] -> ADP [cytosol] + H+ [cytosol] + Phosphate [cytosol] + Phosphatidylethanolamine (ditetradecanoyl, n-C14:0) [periplasm] | several | - | WP_018406036.1 or WP_018408674.1 | -
Phosphatidylethanolamine transport via ABC system (n-C14:1, periplasm) | ATP [cytosol] + H2O [cytosol] + Phosphatidylethanolamine (ditetradec-7-enoyl, n-C14:1) [cytosol] -> ADP [cytosol] + H+ [cytosol] + Phosphate [cytosol] + Phosphatidylethanolamine (ditetradec-7-enoyl, n-C14:1) [periplasm] | several | - | WP_018406036.1 or WP_018408674.1 | -
Phosphatidylethanolamine transport via ABC system (n-C16:0, periplasm) | ATP [cytosol] + H2O [cytosol] + Phosphatidylethanolamine (dihexadecanoyl, n-C16:0) [cytosol] -> ADP [cytosol] + H+ [cytosol] + Phosphate [cytosol] + Phosphatidylethanolamine (dihexadecanoyl, n-C16:0) [periplasm] | several | - | WP_018406036.1 or WP_018408674.1 | -
Phosphatidylethanolamine transport via ABC system (n-C16:1, periplasm) | ATP [cytosol] + H2O [cytosol] + Phosphatidylethanolamine (dihexadec-9enoyl, n-C16:1) [cytosol] -> ADP [cytosol] + H+ [cytosol] + Phosphate [cytosol] + Phosphatidylethanolamine (dihexadec-9enoyl, n-C16:1) [periplasm] | several | - | WP_018406036.1 or WP_018408674.1 | -
Phosphatidylethanolamine transport via ABC system (n-C18:0, periplasm) | ATP [cytosol] + H2O [cytosol] + Phosphatidylethanolamine (dioctadecanoyl, n-C18:0) [cytosol] -> ADP [cytosol] + H+ [cytosol] + Phosphate [cytosol] + Phosphatidylethanolamine (dioctadecanoyl, n-C18:0) [periplasm] | several | - | WP_018406036.1 or WP_018408674.1 | -
Phosphatidylethanolamine transport via ABC system (n-C18:1, periplasm) | ATP [cytosol] + H2O [cytosol] + Phosphatidylethanolamine (dioctadec-11-enoyl, n-C18:1) [cytosol] -> ADP [cytosol] + H+ [cytosol] + Phosphate [cytosol] + Phosphatidylethanolamine (dioctadec-11-enoyl, n-C18:1) [periplasm] | several | - | WP_018406036.1 or WP_018408674.1 | -
Phosphatidylglycerol transport via ABC system (n-C12:0, periplasm) | ATP [cytosol] + H2O [cytosol] + Phosphatidylglycerol (didodecanoyl, n-C12:0) [cytosol] -> ADP [cytosol] + H+ [cytosol] + Phosphate [cytosol] + Phosphatidylglycerol (didodecanoyl, n-C12:0) [periplasm] | several | - | WP_018406036.1 or WP_018408674.1 | -
Phosphatidylglycerol transport via ABC system (n-C14:0, periplasm) | ATP [cytosol] + H2O [cytosol] + Phosphatidylglycerol (ditetradecanoyl, n-C14:0) [cytosol] -> ADP [cytosol] + H+ [cytosol] + Phosphate [cytosol] + Phosphatidylglycerol (ditetradecanoyl, n-C14:0) [periplasm] | several | - | WP_018406036.1 or WP_018408674.1 | -
Phosphatidylglycerol transport via ABC system (n-C14:1, periplasm) | ATP [cytosol] + H2O [cytosol] + Phosphatidylglycerol (ditetradec-7-enoyl, n-C14:1) [cytosol] -> ADP [cytosol] + H+ [cytosol] + Phosphate [cytosol] + Phosphatidylglycerol (ditetradec-7-enoyl, n-C14:1) [periplasm] | several | - | WP_018406036.1 or WP_018408674.1 | -
Phosphatidylglycerol transport via ABC system (n-C16:0, periplasm) | ATP [cytosol] + H2O [cytosol] + Phosphatidylglycerol (dihexadecanoyl, n-C16:0) [cytosol] -> ADP [cytosol] + H+ [cytosol] + Phosphate [cytosol] + Phosphatidylglycerol (dihexadecanoyl, n-C16:0) [periplasm] | several | - | WP_018406036.1 or WP_018408674.1 | -
Phosphatidylglycerol transport via ABC system (n-C16:1, periplasm) | ATP [cytosol] + H2O [cytosol] + Phosphatidylglycerol (dihexadec-9-enoyl, n-C16:1) [cytosol] -> ADP [cytosol] + H+ [cytosol] + Phosphate [cytosol] + Phosphatidylglycerol (dihexadec-9-enoyl, n-C16:1) [periplasm] | several | - | WP_018406036.1 or WP_018408674.1 | -
Phosphatidylglycerol transport via ABC system (n-C18:0, periplasm) | ATP [cytosol] + H2O [cytosol] + Phosphatidylglycerol (dioctadecanoyl, n-C18:0) [cytosol] -> ADP [cytosol] + H+ [cytosol] + Phosphate [cytosol] + Phosphatidylglycerol (dioctadecanoyl, n-C18:0) [periplasm] | several | - | WP_018406036.1 or WP_018408674.1 | -
Phosphatidylglycerol transport via ABC system (n-C18:1, periplasm) | ATP [cytosol] + H2O [cytosol] + Phosphatidylglycerol (dioctadec-11-enoyl, n-C18:1) [cytosol] -> ADP [cytosol] + H+ [cytosol] + Phosphate [cytosol] + Phosphatidylglycerol (dioctadec-11-enoyl, n-C18:1) [periplasm] | several | - | WP_018406036.1 or WP_018408674.1 | -
Phosphatidylglycerophosphate transport via ABC system (n-C12:0, periplasm) | ATP [cytosol] + H2O [cytosol] + Phosphatidylglycerophosphate (didodecanoyl, n-C12:0) [cytosol] -> ADP [cytosol] + H+ [cytosol] + Phosphate [cytosol] + Phosphatidylglycerophosphate (didodecanoyl, n-C12:0) [periplasm] | several | - | WP_018406036.1 or WP_018408674.1 | -
Phosphatidylglycerophosphate transport via ABC system (n-C14:0, periplasm) | ATP [cytosol] + H2O [cytosol] + Phosphatidylglycerophosphate (ditetradecanoyl, n-C14:0) [cytosol] -> ADP [cytosol] + H+ [cytosol] + Phosphate [cytosol] + Phosphatidylglycerophosphate (ditetradecanoyl, n-C14:0) [periplasm] | several | - | WP_018406036.1 or WP_018408674.1 | -
Phosphatidylglycerophosphate transport via ABC system (n-C14:1, periplasm) | ATP [cytosol] + H2O [cytosol] + Phosphatidylglycerophosphate (ditetradec-7-enoyl, n-C14:1) [cytosol] -> ADP [cytosol] + H+ [cytosol] + Phosphate [cytosol] + Phosphatidylglycerophosphate (ditetradec-7-enoyl, n-C14:1) [periplasm] | several | - | WP_018406036.1 or WP_018408674.1 | -
Phosphatidylglycerophosphate transport via ABC system (n-C16:0, periplasm) | ATP [cytosol] + H2O [cytosol] + Phosphatidylglycerophosphate (dihexadecanoyl, n-C16:0) [cytosol] -> ADP [cytosol] + H+ [cytosol] + Phosphate [cytosol] + Phosphatidylglycerophosphate (dihexadecanoyl, n-C16:0) [periplasm] | several | - | WP_018406036.1 or WP_018408674.1 | -
Phosphatidylglycerophosphate transport via ABC system (n-C16:1, periplasm) | ATP [cytosol] + H2O [cytosol] + Phosphatidylglycerophosphate (dihexadec-9-enoyl, n-C16:1) [cytosol] -> ADP [cytosol] + H+ [cytosol] + Phosphate [cytosol] + Phosphatidylglycerophosphate (dihexadec-9-enoyl, n-C16:1) [periplasm] | several | - | WP_018406036.1 or WP_018408674.1 | -
Phosphatidylglycerophosphate transport via ABC system (n-C18:0, periplasm) | ATP [cytosol] + H2O [cytosol] + Phosphatidylglycerophosphate (dioctadecanoyl, n-C18:0) [cytosol] -> ADP [cytosol] + H+ [cytosol] + Phosphate [cytosol] + Phosphatidylglycerophosphate (dioctadecanoyl, n-C18:0) [periplasm] | several | - | WP_018406036.1 or WP_018408674.1 | -
Phosphatidylglycerophosphate transport via ABC system (n-C18:1, periplasm) | ATP [cytosol] + H2O [cytosol] + Phosphatidylglycerophosphate (dioctadec-11-enoyl, n-C18:1) [cytosol] -> ADP [cytosol] + H+ [cytosol] + Phosphate [cytosol] + Phosphatidylglycerophosphate (dioctadec-11-enoyl, n-C18:1) [periplasm] | several | - | WP_018406036.1 or WP_018408674.1 | -
Protoheme transport via ABC system (periplasm) | ATP [cytosol] + H2O [cytosol] + Protoheme [cytosol] -> ADP [cytosol] + H+ [cytosol] + Phosphate [cytosol] + Protoheme [periplasm] | several | 3.6.3.41 | WP_018406604.1 and WP_018408960.1 and WP_018408961.1 | -
Inorganic diphosphatase (one proton translocation) (periplasm) | H2O [cytosol] + Diphosphate [cytosol] -> 2 Phosphate [cytosol] + H+ [periplasm] | several | 3.6.1.1 | WP_026223002.1 | -
Na+/Propionate symporter (periplasm) | Sodium [periplasm] + Propionate (n-C3:0) [periplasm] -> Sodium [cytosol] + Propionate (n-C3:0) [cytosol] | several | - | - | -
L-Prolinylglycine (Pro-Gly) transport via ABC system (periplasm) | ATP [cytosol] + H2O [cytosol] + L-Prolinylglycine [periplasm] -> ADP [cytosol] + H+ [cytosol] + Phosphate [cytosol] + L-Prolinylglycine [cytosol] | several | - | - | -
L-proline reversible transport via proton symport (periplasm) | H+ [periplasm] + L-Proline [periplasm] <-> H+ [cytosol] + L-Proline [cytosol] | several | - | WP_018407793.1 | -
Putrescine transport via ABC system (periplasm) | ATP [cytosol] + H2O [cytosol] + Putrescine [periplasm] -> ADP [cytosol] + H+ [cytosol] + Phosphate [cytosol] + Putrescine [cytosol] | several | 3.6.3.31 | (WP_018407757.1 and WP_018407758.1 and WP_018407759.1 and WP_018408151.1) or (WP_018407757.1 and WP_018407758.1 and WP_018407759.1 and WP_026222927.1) | -
Sulfite transport via ABC system (periplasm) | ATP [cytosol] + H2O [cytosol] + Sulfite [periplasm] -> ADP [cytosol] + H+ [cytosol] + Phosphate [cytosol] + Sulfite [cytosol] | several | - | WP_018409053.1 and WP_018409054.1 and WP_018409055.1 and WP_026223091.1 | -
D Tartrate facilitated transport periplasm | D-tartrate [periplasm] <-> D-tartrate [cytosol] | several | - | - | -
Taurine transport via ABC system (periplasm) | ATP [cytosol] + H2O [cytosol] + Taurine [periplasm] -> ADP [cytosol] + H+ [cytosol] + Phosphate [cytosol] + Taurine [cytosol] | several | 3.6.3.36 | - | -
Toluene transport in via proton symport | H+ [periplasm] + Toluene [periplasm] -> H+ [cytosol] + Toluene [cytosol] | several | - | - | -
Arsenate reversible transport via symport (periplasm) | H+ [periplasm] + Arsenate [periplasm] <-> Arsenate [cytosol] + H+ [cytosol] | several | - | WP_018408251.1 | -
Arsenate transporter via sodium antiport (periplasm) | Arsenate [cytosol] + Sodium [periplasm] -> Sodium [cytosol] + Arsenate [periplasm] | several | - | WP_018408687.1 | -
D-carnitine outward transport (H+ antiport) | D-Carnitine [periplasm] + H+ [periplasm] <-> D-Carnitine [cytosol] + H+ [cytosol] | several | - | WP_018407793.1 | -
L-carnitine/D-carnitine antiporter (periplasm) | D-Carnitine [cytosol] + L-Carnitine [periplasm] -> L-Carnitine [cytosol] + D-Carnitine [periplasm] | several | - | - | -
D-arabinose transport via proton symport (periplasm) | H+ [periplasm] + D Arabinose [periplasm] -> H+ [cytosol] + D Arabinose [cytosol] | several | - | - | -
D-arabinose transport via proton antiport (periplasm) | H+ [periplasm] + D Arabinose [cytosol] -> H+ [cytosol] + D Arabinose [periplasm] | several | - | - | -
Succinate transport via proton symport (2 H) (periplasm) | 2 H+ [periplasm] + Succinate [periplasm] -> 2 H+ [cytosol] + Succinate [cytosol] | several | - | WP_018407594.1 | -
Succinate transport out via proton antiport (periplasm) | Succinate [cytosol] + H+ [periplasm] -> H+ [cytosol] + Succinate [periplasm] | several | - | - | -